Clusters of the STRING functional association network
Organism: Oryzias latipes

Mixed, incl. Suv4-20 family, animal, and Positive regulation of histone H3-K36 methylation: kmt5b, nsd3, setd7, smyd2, camkmt
Mixed, incl. Glucocorticoid receptor, and FK506 binding: nr3c1, LOC100302444, fkbp4, stip1, hsf4, tmem59, LOC101161606, nr3c2, hsp90ab1, LOC101157675, LOC101163424
Glucocorticoid receptor, and STI1/HOP, DP domain: nr3c1, LOC100302444, stip1, LOC101161606, hsp90ab1
DnaJ molecular chaperone homology domain: dnajc27, dnajc4, dnajc8, dnajc16, dnajc9, dnajc18, Dnajc30, DNAJC7, dnajc25, dnajc28, dnajc14
Golgi vesicle prefusion complex stabilization, and DnaJ molecular chaperone homology domain: dnajc27, dnajc4, dnajc9, dnajc25, dnajc28, dnajc14
Mixed, incl. GroEL-like equatorial domain superfamily, and Prefoldin complex: fbxw4, Fam161a, cct3, LOC101171025, pfdn5, LOC101164426, cct6a, pdcl, cct7, vbp1, PDCL3, pdc, pfdn6, mkks, txndc9, LOC100422797, LOC101159509, cct4, bbs10, pfdn4, tcp1, pfdn2, pfdn1, cct2, cct5, cct8, cplx4
GroEL-like equatorial domain superfamily, and Prefoldin complex: Fam161a, cct3, pfdn5, LOC101164426, cct6a, cct7, vbp1, PDCL3, pfdn6, mkks, cct4, bbs10, pfdn4, tcp1, pfdn2, pfdn1, cct2, cct5, cct8
GroEL-like equatorial domain superfamily, and Protein FAM161A/B: Fam161a, cct3, LOC101164426, cct6a, cct7, PDCL3, mkks, cct4, bbs10, tcp1, cct2, cct5, cct8
Chaperonin TCP-1, conserved site: cct3, cct6a, cct7, cct4, tcp1, cct2, cct5, cct8
Prefoldin complex: pfdn5, vbp1, pfdn6, pfdn4, pfdn2, pfdn1
Oxidoreductase activity, acting on a sulfur group of donors, and Detoxification of Reactive Oxygen Species: p4hb, cat, LOC101159642, park7, erp27, hsp90b1, txndc5, LOC101166157, msrb2, traf2, pdia4, txn, erp44, tmx1, LOC101162428, ern1, MSRB1, pdia5, LOC101169850, glrx2, Msrb3, sod2, prdx3, prdx2, LOC101167985, LOC101170553, LOC101162115, canx, LOC101162407, txn2, edem1, secisbp2, xbp1, txnl1, LOC101167922, ENSORLP00000032162, ENSORLP00000032688, LOC101175597, sod1, txnrd2, MSRB1-2, pdk1, prdx5, LOC101163534, glrx, LOC111949269, ero1b, LOC101160464, pdia6, SECISBP2L, LOC101174315
Detoxification of Reactive Oxygen Species, and Oxidoreductase activity, acting on a sulfur group of donors, disulfide as acceptor: cat, park7, txndc5, LOC101166157, msrb2, txn, erp44, LOC101169850, glrx2, Msrb3, sod2, prdx3, prdx2, LOC101170553, LOC101162407, txn2, ENSORLP00000032162, ENSORLP00000032688, LOC101175597, sod1, txnrd2, MSRB1-2, pdk1, prdx5, LOC101163534, glrx, LOC101174315
Detoxification of Reactive Oxygen Species, and Oxidoreductase activity, acting on a sulfur group of donors, disulfide as acceptor: cat, park7, txndc5, LOC101166157, msrb2, txn, LOC101169850, glrx2, Msrb3, sod2, prdx3, prdx2, LOC101170553, txn2, ENSORLP00000032688, LOC101175597, sod1, txnrd2, prdx5, LOC101163534, glrx, LOC101174315
Detoxification of Reactive Oxygen Species: cat, park7, txn, LOC101169850, sod2, prdx3, prdx2, LOC101170553, txn2, ENSORLP00000032688, LOC101175597, sod1, txnrd2, prdx5
Mixed, incl. Thioredoxin, and Thioredoxin/glutathione reductase selenoprotein: txn, LOC101169850, prdx3, LOC101170553, txn2, txnrd2, prdx5
Peptide methionine sulfoxide reductase, and Peptide methionine sulfoxide reductase MsrB: msrb2, glrx2, Msrb3, LOC101163534, glrx, LOC101174315
Mixed, incl. Protein disulfide isomerase activity, and IRE1-TRAF2-ASK1 complex: p4hb, LOC101159642, erp27, hsp90b1, traf2, pdia4, LOC101162428, ern1, pdia5, LOC101167985, LOC101162115, canx, edem1, secisbp2, xbp1, LOC101167922, LOC111949269, ero1b, LOC101160464, pdia6, SECISBP2L
Calreticulin family, and Protein disulfide isomerase activity: p4hb, LOC101159642, hsp90b1, pdia4, pdia5, LOC101162115, canx, edem1, LOC101167922, ero1b, LOC101160464, pdia6
Calreticulin family, and Cellular response to ATP: LOC101159642, hsp90b1, LOC101162115, LOC101160464, pdia6
DNA replication-independent chromatin assembly, and CAF-1 complex: atrx, LOC101163979, LOC101171430, NASP, LOC101158755, CABIN1, chaf1a, LOC101162764, LOC101163693, ASF1B, hat1, chaf1b, LOC101167464, LOC101155824-2, ENSORLP00000037341, ENSORLP00000041905, LOC101158670
IRE1-TRAF2-ASK1 complex, and Response to fructose: traf2, LOC101162428, ern1, LOC101167985, xbp1
Mixed, incl. CDC42 small effector protein, and UDP-glucose transmembrane transport: creld2, cdc42se2, manf, sdf2l1, slc35b1, mydgf
Formation of Senescence-Associated Heterochromatin Foci (SAHF): CABIN1, LOC101162764, ASF1B, ENSORLP00000037341, LOC101158670
Mixed, incl. Deoxyribonuclease I, active site, and KCNQ voltage-gated potassium channel: LOC101160733, ddx43, LOC101173926, LOC101166040, endog, LOC101169858, slc17a5, LOC101161745, LOC101171724, LOC101169591
KCNQ voltage-gated potassium channel, and Sialic acid transport: LOC101160733, ddx43, slc17a5, LOC101161745, LOC101171724
Spliceosomal snRNP complex, and U2 snRNA binding: LOC101155132, phf5a, sf3b4, eftud2, sf3b5, txnl4b, usp39, lrmda, snrpc, sf3a3, sf3b2, lsm4, LOC101173217, prpf6, prpf3, LOC101170946, snrnp40, sf1, snrnp200, snrpd1, sf3a1, sf3a2, rbm41, snrnp27, sf3b6, lsm8, snrpb2, sf3b1, snrnp70, LOC101171231, spaca6, prpf31, snrpe, prpf8, rbm42, txnl4a, snrpg, snrpd3, lsm5, SART1, snrpa, ddx23, LOC110017198, prpf4, ENSORLP00000038182, lsm6, ddx42, lsm2, ddx46, daw1, lsm3, lsm7, snrpd2, sf3b3
Spliceosomal snRNP complex: LOC101155132, phf5a, sf3b4, eftud2, sf3b5, txnl4b, lrmda, snrpc, sf3a3, sf3b2, lsm4, LOC101173217, prpf6, prpf3, LOC101170946, snrnp40, sf1, snrnp200, snrpd1, sf3a1, sf3a2, sf3b6, lsm8, snrpb2, sf3b1, snrnp70, spaca6, prpf31, snrpe, prpf8, txnl4a, snrpg, snrpd3, lsm5, SART1, snrpa, ddx23, LOC110017198, prpf4, ENSORLP00000038182, lsm6, ddx42, lsm2, ddx46, lsm3, lsm7, snrpd2, sf3b3
Spliceosomal snRNP complex: phf5a, sf3b4, eftud2, sf3b5, txnl4b, snrpc, sf3b2, lsm4, LOC101173217, prpf6, prpf3, snrnp40, snrnp200, snrpd1, sf3b6, lsm8, snrpb2, sf3b1, snrnp70, spaca6, prpf31, snrpe, prpf8, txnl4a, snrpg, snrpd3, lsm5, SART1, snrpa, ddx23, prpf4, ENSORLP00000038182, lsm6, ddx42, lsm2, lsm3, lsm7, snrpd2, sf3b3
U4/U6 x U5 tri-snRNP complex: eftud2, txnl4b, lsm4, prpf6, prpf3, snrnp40, snrnp200, lsm8, spaca6, prpf31, prpf8, txnl4a, lsm5, SART1, ddx23, prpf4, lsm6, lsm2, lsm3, lsm7
Lsm2-8 complex, and Spliceosomal tri-snRNP complex assembly: lsm4, prpf3, lsm8, prpf31, lsm5, SART1, prpf4, lsm6, lsm2, lsm3, lsm7
Lsm2-8 complex: lsm4, lsm5, lsm6, lsm2, lsm3, lsm7
U5 snRNA binding, and Pre-mRNA-splicing factor Syf1-like: eftud2, prpf6, snrnp40, snrnp200, prpf8
U2 snRNP, and U1 snRNA binding: phf5a, sf3b4, sf3b5, snrpc, sf3b2, LOC101173217, snrpd1, sf3b6, snrpb2, sf3b1, snrnp70, snrpe, snrpg, snrpd3, snrpa, ENSORLP00000038182, ddx42, snrpd2, sf3b3
U1 snRNP: snrpc, LOC101173217, snrpd1, snrpb2, snrnp70, snrpe, snrpg, snrpd3, snrpa, snrpd2
U4 snRNP: snrpd1, snrpe, snrpg, snrpd3, snrpd2
Splicing factor binding, and U2 snRNP: phf5a, sf3b4, sf3b5, sf3b2, sf3b6, sf3b3
U2-type prespliceosome assembly, and U2AF complex: sf3a3, sf1, sf3a1, sf3a2, ddx46
Mixed, incl. Protein Red-like, and WD40 repeat-containing protein SMU1: wbp4, LOC101168770, Ik, pqbp1, wbp11, prpf38a, TCERG1, SMU1, zmat2, ppih, ncmap, UBL5, ENSORLP00000043615, mfap1
DNA replication-dependent chromatin assembly, and CAF-1 complex: LOC101163979, NASP, LOC101158755, chaf1a, hat1, chaf1b, LOC101155824-2, ENSORLP00000041905
Mixed, incl. PRP38 family, and Ubiquitin family: prpf38a, TCERG1, zmat2, UBL5, mfap1
